Non-phosphorylated Entner-Doudoroff pathway in Stigmatella aurantiaca DW43-1

Genome GCF_000165485.1 (Myxococcota); 10 of 11 orthologous groups present.

- Gdh, Glucose 1-dehydrogenase (COG1063; EC 1.1.1.47): STAUR_RS00495 (WP_002610071.1, 361 aa), STAUR_RS11455 (WP_002610415.1, 383 aa), STAUR_RS15415 (WP_002616349.1, 353 aa), STAUR_RS23405 (WP_002617651.1, 343 aa), STAUR_RS28240 (WP_002619350.1, 409 aa), STAUR_RS34015 (WP_002609334.1, 406 aa)
  (1) D-glucose + NADP(+) = D-glucono-1,5-lactone + NADPH + H(+). (2) D-glucose + NAD(+) = D-glucono-1,5-lactone + NADH + H(+)
- Gld, Glucose 1-dehydrogenase (COG2303; EC 1.1.5.9): STAUR_RS10105 (WP_013375019.1, 551 aa), STAUR_RS26055 (WP_002611906.1, 789 aa), STAUR_RS29195 (WP_002614097.1, 546 aa), STAUR_RS32660 (WP_013377409.1, 586 aa)
  a quinone + D-glucose = D-glucono-1,5-lactone + a quinol
- Gnl, Gluconolactonase (COG3386; EC 3.1.1.17): STAUR_RS05970 (WP_013374558.1, 293 aa), STAUR_RS16985 (WP_013375756.1, 365 aa), STAUR_RS24340 (WP_002613509.1, 331 aa)
  D-glucono-1,5-lactone + H2O = D-gluconate + H(+)
- GntK, Gluconate kinase (COG3265; EC 2.7.1.12): STAUR_RS38205 (WP_013378019.1, 161 aa)
  D-gluconate + ATP = 6-phospho-D-gluconate + ADP + H(+)
- GntF, Gluconate kinase (COG1070; EC 2.7.1.12): STAUR_RS10080 (WP_002612554.1, 484 aa), STAUR_RS15155 (WP_002616543.1, 534 aa)
  D-gluconate + ATP = 6-phospho-D-gluconate + ADP + H(+)
- Gad, Gluconate dehydratase (COG4948; EC 4.2.1.39): STAUR_RS03430 (WP_002615015.1, 339 aa), STAUR_RS19910 (WP_013376027.1, 378 aa), STAUR_RS40470 (WP_002617896.1, 358 aa)
  D-gluconate = 2-dehydro-3-deoxy-D-gluconate + H2O
- CutA, Glyceraldehyde dehydrogenase large chain (COG1529; EC 1.2.99.8): STAUR_RS00785 (WP_013374012.1, 717 aa), STAUR_RS08505 (WP_013374844.1, 767 aa), STAUR_RS10130 (WP_002612598.1, 732 aa), STAUR_RS27875 (WP_002615482.1, 791 aa), STAUR_RS32755 (WP_002610777.1, 739 aa), STAUR_RS39290 (WP_013378142.1, 741 aa)
  D-glyceraldehyde + A + H2O = (R)-glycerate + AH2 + H(+)
- CutB, Glyceraldehyde dehydrogenase medium chain (COG1319; EC 1.2.99.8): STAUR_RS10135 (WP_002612570.1, 328 aa), STAUR_RS27865 (WP_002615507.1, 282 aa), STAUR_RS32750 (WP_013377415.1, 328 aa)
  D-glyceraldehyde + A + H2O = (R)-glycerate + AH2 + H(+)
- CutC, Glyceraldehyde dehydrogenase small chain (COG2080; EC 1.2.99.8): STAUR_RS00780 (WP_002619083.1, 150 aa), STAUR_RS08510 (WP_002612852.1, 154 aa), STAUR_RS10140 (WP_002612566.1, 222 aa), STAUR_RS27870 (WP_002615484.1, 159 aa), STAUR_RS32745 (WP_002610895.1, 218 aa), STAUR_RS39285 (WP_013378141.1, 155 aa)
  D-glyceraldehyde + A + H2O = (R)-glycerate + AH2 + H(+)
- GarK, Glycerate 2-kinase (COG1929; EC 2.7.1.165): STAUR_RS30660 (WP_049805195.1, 406 aa)
  (R)-glycerate + ATP = (2R)-2-phosphoglycerate + ADP + H(+)
Not found in this genome: GckA (COG2379)
